Ligand: K4CVB0
Organism: Solanum lycopersicum

Receptors in cell-cell communication lists:
- K4B1J8: listed by PlantPhoneDB; from orthologs
- K4B1J9: listed by PlantPhoneDB; from orthologs
- K4B1Y0: listed by PlantPhoneDB; from orthologs